Organism: Chlamydomonas reinhardtii
Source: MapMan bin assignment (MapMan 3, JGI v5.5)

Genes assigned to this bin (2):
- CHLRE_05g243800v5 (uncharacterized protein)
- CHLRE_10g440450v5 (uncharacterized protein)

MapMan bin: PS > lightreaction > photosystem II > biogenesis;PS > lightreaction > photosystem II > PSII polypeptide subunits
Parent bin: PS > lightreaction > photosystem II > biogenesis;PS > lightreaction > photosystem II
